Receptor: EDAR
Organism: Sus scrofa

Ligands in cell-cell communication lists:
EDA: listed by ConnectomeDB2025; inferred from the human pair; PMID 11039935, 11309369